Organism: Lentzea flaviverrucosa. Proteins placed by automatic annotation (unreviewed entries).

Other members. Genes: lspA (SAMN05216195_10920, A0A1H9UM27), lspA (SAMN05216195_121107, A0A1H9XWX1)

Pathway: lipoprotein biosynthesis (signal peptide cleavage) (protein modification) in Lentzea flaviverrucosa.
